Glycine, serine and threonine metabolism - Steroidobacter denitrificans
KEGG pathway sdf00260
Organism: Steroidobacter denitrificans (Prokaryotes > Bacteria > other Gammaproteobacteria > Steroidobacter)
Projected from a reference pathway through KEGG orthologs, so not all of it need apply to this organism.
Class: Metabolism > Amino acid metabolism

Threonine biosynthesis, aspartate => homoserine => threonine (module M00018, complete in this genome)
(1) L-Aspartate => 4-Phospho-L-aspartate. ATP + L-Aspartate <=> ADP + 4-Phospho-L-aspartate (R00480, EC 2.7.2.4). Catalysed by bifunctional aspartokinase / homoserine dehydrogenase 1: ACG33_08530; bifunctional diaminopimelate decarboxylase / aspartate kinase: ACG33_07605.
(2) 4-Phospho-L-aspartate => L-Aspartate 4-semialdehyde. L-Aspartate 4-semialdehyde + Orthophosphate + NADP+ <=> 4-Phospho-L-aspartate + NADPH + H+ (R02291, EC 1.2.1.11). Catalysed by aspartate-semialdehyde dehydrogenase: ACG33_10380.
(3) L-Aspartate 4-semialdehyde <=> L-Homoserine. L-Homoserine + NAD+ <=> L-Aspartate 4-semialdehyde + NADH + H+ (R01773, EC 1.1.1.3). Catalysed by bifunctional aspartokinase / homoserine dehydrogenase 1: ACG33_08530. Alternatively: L-Homoserine + NADP+ <=> L-Aspartate 4-semialdehyde + NADPH + H+ (R01775, EC 1.1.1.3). Catalysed by bifunctional aspartokinase / homoserine dehydrogenase 1: ACG33_08530.
(4) L-Homoserine => O-Phospho-L-homoserine. ATP + L-Homoserine <=> ADP + O-Phospho-L-homoserine (R01771, EC 2.7.1.39). Catalysed by homoserine kinase: ACG33_08525.
(5) O-Phospho-L-homoserine => L-Threonine. O-Phospho-L-homoserine + H2O <=> L-Threonine + Orthophosphate (R01466, EC 4.2.3.1). Catalysed by threonine synthase: ACG33_08520.

Glycine cleavage system (module M00621, complete in this genome)
(1) Glycine + Lipoylprotein <=> [Protein]-S8-aminomethyldihydrolipoyllysine + CO2 (R03425, EC 1.4.4.2). Catalysed by glycine cleavage system P protein (glycine dehydrogenase) subunit 1: ACG33_06160; glycine cleavage system P protein (glycine dehydrogenase) subunit 2: ACG33_06165.
(2) [Protein]-S8-aminomethyldihydrolipoyllysine + Tetrahydrofolate <=> Dihydrolipoylprotein + 5,10-Methylenetetrahydrofolate + Ammonia (R04125, EC 2.1.2.10). Catalysed by glycine cleavage system T protein (aminomethyltransferase): gcvT (ACG33_06150).
(3) Dihydrolipoylprotein => Lipoylprotein. Dihydrolipoylprotein + NAD+ <=> Lipoylprotein + NADH + H+ (R03815, EC 1.8.1.4). Catalysed by dihydrolipoyl dehydrogenase: ACG33_08630, ACG33_11185.
(4) From the substrate of step 2: Glycine + Tetrahydrofolate => Ammonia + 5,10-Methylenetetrahydrofolate. Glycine + Tetrahydrofolate + NAD+ <=> 5,10-Methylenetetrahydrofolate + Ammonia + CO2 + NADH + H+ (R01221, EC 1.4.1.27). Catalysed by glycine cleavage system P protein (glycine dehydrogenase) subunit 1: ACG33_06160; glycine cleavage system P protein (glycine dehydrogenase) subunit 2: ACG33_06165; dihydrolipoyl dehydrogenase: ACG33_08630, ACG33_11185; glycine cleavage system T protein (aminomethyltransferase): gcvT; glycine cleavage system H protein: ACG33_06155.

Serine biosynthesis, glycerate-3P => serine (module M00020, partly present)
(1) 3-Phospho-D-glycerate <=> 3-Phosphonooxypyruvate. 3-Phospho-D-glycerate + NAD+ <=> 3-Phosphonooxypyruvate + NADH + H+ (R01513, EC 1.1.1.95). Catalysed by D-3-phosphoglycerate dehydrogenase / 2-oxoglutarate reductase: ACG33_07090.
(2) 3-Phosphonooxypyruvate <=> O-Phospho-L-serine. O-Phospho-L-serine + 2-Oxoglutarate <=> 3-Phosphonooxypyruvate + L-Glutamate (R04173, EC 2.6.1.52). Catalysed by phosphoserine aminotransferase: ACG33_07085.
(3) O-Phospho-L-serine => L-Serine. Reaction R00582. No gene is listed for this step.

Further reactions
Glycine <=> L-Serine. 5,10-Methylenetetrahydrofolate + Glycine + H2O <=> Tetrahydrofolate + L-Serine (R00945, EC 2.1.2.1). Catalysed by glycine hydroxymethyltransferase: ACG33_10510.
L-Serine => Pyruvate. L-Serine <=> Pyruvate + Ammonia (R00220, EC 4.3.1.19). Catalysed by threonine dehydratase: ACG33_00785.
L-Cystathionine <=> L-Cysteine. L-Cystathionine + H2O <=> L-Cysteine + Ammonia + 2-Oxobutanoate (R01001, EC 4.4.1.1). Catalysed by cystathionine gamma-lyase: ACG33_02485.
L-Threonine => 2-Oxobutanoate. L-Threonine <=> 2-Oxobutanoate + Ammonia (R00996, EC 4.3.1.19). Catalysed by threonine dehydratase: ACG33_00785.
L-Serine => Phosphatidylserine. CDP-diacylglycerol + L-Serine <=> CMP + Phosphatidylserine (R01800, EC 2.7.8.8). Catalysed by CDP-diacylglycerol---serine O-phosphatidyltransferase: ACG33_04180.
L-Serine => L-Tryptophan. L-Serine + Indoleglycerol phosphate <=> L-Tryptophan + D-Glyceraldehyde 3-phosphate + H2O (R02722, EC 4.2.1.20). Catalysed by tryptophan synthase alpha chain: ACG33_14855; tryptophan synthase beta chain: ACG33_14860; tryptophan synthase beta chain: ACG33_00165.
2-Phospho-D-glycerate <=> 3-Phospho-D-glycerate (R01518, EC 5.4.2.11). Catalysed by 2,3-bisphosphoglycerate-dependent phosphoglycerate mutase: gpmA (ACG33_02445).

Modules complete in this genome
Threonine biosynthesis, aspartate => homoserine => threonine (M00018)
Glycine cleavage system (M00621)
